Phospholipid metabolism in Phormidesmis priestleyi ULC007

Class: Lipid metabolism. Proteins placed by automatic annotation (unreviewed entries).

Member: acyl phosphate:glycerol-3-phosphate acyltransferase (EC 2.3.1.275). Genes: plsY (C7B65_20895, A0A2T1D8B4)
  an acyl phosphate + sn-glycerol 3-phosphate = a 1-acyl-sn-glycero-3-phosphate + phosphate [RHEA:34075]
Member: phosphate acyltransferase (EC 2.3.1.274). Genes: plsX (C7B65_03500, A0A2T1DMD1)
  a fatty acyl-[ACP] + phosphate = an acyl phosphate + holo-[ACP] [RHEA:42292]
